# Cytoskeleton organisation > nuclear dynamics > nuclear envelope to cytoskeleton bridging

Organism: Cenchrus purpureus
Source: MapMan bin assignment (PLAZA 5.0)

Cytoskeleton organisation > nuclear dynamics > nuclear envelope to cytoskeleton bridging > actin cytoskeleton connecting factor (SINE) (4):
- GWHGAORA064418
- GWHGAORA014680
- GWHGAORA034550
- GWHGAORA001437

Identifier: 20.4.1
Parent bin: Cytoskeleton organisation > nuclear dynamics
Child terms with annotated genes: Cytoskeleton organisation > nuclear dynamics > nuclear envelope to cytoskeleton bridging > actin cytoskeleton connecting factor (SINE) (4)
